One subsystem of Gut microbiome atlas model msp_0672, a genome-scale metabolic model of unclassified Opitutae (metagenomic species pangenome msp_0672): 3 reactions.
The model file names no subsystems; reactions are grouped by the subsystem or pathway that their identifiers have in BiGG, VMH, KEGG or MetaCyc, so a group may be only a fragment of its pathway.

reaction | equation | compartment | EC | gene rule | PMID
Malonyl-CoA carboxy-lyase | H+ + Malonyl-CoA -> CO2 + Acetyl-CoA | cytosol | 4.1.1.9 | - | -
L-Aspartate 1-carboxy-lyase | L-Aspartate + H+ -> CO2 + beta-Alanine | cytosol | 4.1.1.11, 4.1.1.15 | - | -
(R)-Pantoate:beta-alanine ligase (AMP-forming) | ATP + beta-Alanine + Pantoate -> PPi + AMP + PAN | cytosol | 6.3.2.1 | - | -

Subsystem: beta-Alanine metabolism